Organism: Cucumis sativus L.
Source: MapMan bin assignment (PLAZA 5.0)

Genes assigned to this bin (9):
CsaV3_1G042610 CsaV3_2G029860 CsaV3_4G004660 CsaV3_4G024060 CsaV3_6G003690 CsaV3_7G031310 CsaV3_UNG131020 CsaV3_UNG152160 CsaV3_UNG221510

MapMan bin: Chromatin organisation > chromatin structure > DNA wrapping > histone (H3)
Identifier: 12.1.1.3
Parent bin: Chromatin organisation > chromatin structure > DNA wrapping
